Photosynthesis > photophosphorylation > chlororespiration > NADH dehydrogenase-like (NDH) complex > lumen subcomplex L > component PnsL3/PQL2
Lonicera japonica, MapMan bin assignment (PLAZA 5.0)

Identifier: 1.1.8.1.4.3
Parent bin: Photosynthesis > photophosphorylation > chlororespiration > NADH dehydrogenase-like (NDH) complex > lumen subcomplex L

Genes assigned to this bin (1):
- Lj8A165T109
